A KEGG organism pathway
Organism: Rhizobium indicum (Prokaryotes > Bacteria > Alphaproteobacteria > Rhizobium)
Genes are placed on KEGG's reference pathway by orthology. The organism may not use every step.

Reaction sequence 1
1) L-Glutamate => L-Glutamyl 5-phosphate. ATP + L-Glutamate <=> ADP + L-Glutamyl 5-phosphate (R00239, EC 2.7.2.11). Catalysed by glutamate 5-kinase: FFM53_013620.
2) L-Glutamyl 5-phosphate => L-Glutamate 5-semialdehyde. L-Glutamate 5-semialdehyde + Orthophosphate + NADP+ <=> L-Glutamyl 5-phosphate + NADPH + H+ (R03313, EC 1.2.1.41). Catalysed by glutamate-5-semialdehyde dehydrogenase: FFM53_013615.
3) L-Glutamate 5-semialdehyde <=> (S)-1-Pyrroline-5-carboxylate. L-Glutamate 5-semialdehyde <=> (S)-1-Pyrroline-5-carboxylate + H2O (R03314). Non-enzymatic.
4) (S)-1-Pyrroline-5-carboxylate <=> L-Proline. L-Proline + NADP+ <=> (S)-1-Pyrroline-5-carboxylate + NADPH + H+ (R01251, EC 1.5.1.2). Catalysed by pyrroline-5-carboxylate reductase: FFM53_019760, FFM53_024470.

Reaction sequence 2
1) L-Arginine => L-Ornithine. L-Arginine + H2O <=> L-Ornithine + Urea (R00551, EC 3.5.3.1). Catalysed by arginase: rocF (FFM53_015085).
2) L-Ornithine => Putrescine. L-Ornithine <=> Putrescine + CO2 (R00670, EC 4.1.1.17). Catalysed by ornithine decarboxylase: FFM53_016400.

Reaction sequence 3
1) L-Proline => (S)-1-Pyrroline-5-carboxylate. L-Proline + Quinone <=> (S)-1-Pyrroline-5-carboxylate + Hydroquinone (R01253, EC 1.5.5.2). Catalysed by RHH-type transcriptional regulator, proline utilization regulon repressor / proline dehydrogenase / delta 1-pyrroline-5-carboxylate dehydrogenase: putA (FFM53_027450).
2) (S)-1-Pyrroline-5-carboxylate <=> L-Glutamate 5-semialdehyde. L-Glutamate 5-semialdehyde <=> (S)-1-Pyrroline-5-carboxylate + H2O (R03314). Non-enzymatic.
3) L-Glutamate 5-semialdehyde => L-Glutamate. L-Glutamate 5-semialdehyde + NADP+ + H2O <=> L-Glutamate + NADPH + H+ (R13148, EC 1.2.1.88). Catalysed by RHH-type transcriptional regulator, proline utilization regulon repressor / proline dehydrogenase / delta 1-pyrroline-5-carboxylate dehydrogenase: putA.

Reaction sequence 4
1) L-Ornithine <=> L-Glutamate 5-semialdehyde. L-Ornithine + 2-Oxoglutarate <=> L-Glutamate 5-semialdehyde + L-Glutamate (R00667, EC 2.6.1.13). Catalysed by ornithine--oxo-acid transaminase: FFM53_015080.
2) L-Glutamate 5-semialdehyde <=> (S)-1-Pyrroline-5-carboxylate. L-Glutamate 5-semialdehyde <=> (S)-1-Pyrroline-5-carboxylate + H2O (R03314). Non-enzymatic.
3) (S)-1-Pyrroline-5-carboxylate <=> L-Proline. L-Proline + NAD+ <=> (S)-1-Pyrroline-5-carboxylate + NADH + H+ (R01248, EC 1.5.1.2). Catalysed by pyrroline-5-carboxylate reductase: FFM53_019760, FFM53_024470. Alternatively: Reaction R01251 (FFM53_019760, FFM53_024470), as in step 4 of reaction sequence 1.
4) L-Proline => (S)-1-Pyrroline-5-carboxylate. Reaction R01253 (putA), as in step 1 of reaction sequence 3.

Reaction sequence 5 (genes listed for only part of it)
1) Putrescine => gamma-L-Glutamylputrescine. Reaction R07414. No gene is listed for this step.
2) gamma-L-Glutamylputrescine => gamma-Glutamyl-gamma-aminobutyraldehyde. gamma-L-Glutamylputrescine + H2O + Oxygen <=> gamma-Glutamyl-gamma-aminobutyraldehyde + Ammonia + Hydrogen peroxide (R07415, EC 1.4.3.-). Catalysed by gamma-glutamylputrescine oxidase: FFM53_009380.
3) gamma-Glutamyl-gamma-aminobutyraldehyde => 4-(L-gamma-Glutamylamino)butanoate. gamma-Glutamyl-gamma-aminobutyraldehyde + NAD+ + H2O <=> 4-(L-gamma-Glutamylamino)butanoate + NADH + H+ (R07417, EC 1.2.1.99). Catalysed by 4-(gamma-glutamylamino)butanal dehydrogenase: FFM53_034300. Alternatively: gamma-Glutamyl-gamma-aminobutyraldehyde + NADP+ + H2O <=> 4-(L-gamma-Glutamylamino)butanoate + NADPH + H+ (R07418, EC 1.2.1.99). Catalysed by 4-(gamma-glutamylamino)butanal dehydrogenase: FFM53_034300.
4) 4-(L-gamma-Glutamylamino)butanoate => 4-Aminobutanoate. Reaction R07419. No gene is listed for this step.

Reaction sequence 6 (genes listed for only part of it)
1) Putrescine => N-Acetylputrescine. Reaction R01156. No gene is listed for this step.
2) N-Acetylputrescine => N4-Acetylaminobutanal. N-Acetylputrescine + H2O + Oxygen <=> N4-Acetylaminobutanal + Ammonia + Hydrogen peroxide (R04025, EC 1.4.3.4). Catalysed by monoamine oxidase: FFM53_030520.
3) N4-Acetylaminobutanal => 4-Acetamidobutanoate. N4-Acetylaminobutanal + NAD+ + H2O <=> 4-Acetamidobutanoate + NADH + H+ (R05050, EC 1.2.1.3). Catalysed by aldehyde dehydrogenase (NAD+): FFM53_024295, FFM53_027205.
4) 4-Acetamidobutanoate => 4-Aminobutanoate. Reaction R01987. No gene is listed for this step.

Further reactions
* Agmatine => Putrescine. Agmatine + H2O <=> Putrescine + Urea (R01157, EC 3.5.3.11). Catalysed by agmatinase: speB (FFM53_004630).
* 4-Guanidinobutanamide => 4-Guanidinobutanoate. 4-Guanidinobutanamide + H2O <=> 4-Guanidinobutanoate + Ammonia (R03180, EC 3.5.1.4). Catalysed by amidase: FFM53_034120.
* 4-Aminobutyraldehyde => 4-Aminobutanoate. 4-Aminobutyraldehyde + NADP+ + H2O <=> 4-Aminobutanoate + NADPH + H+ (R01986, EC 1.2.1.3). Catalysed by aldehyde dehydrogenase (NAD+): FFM53_024295, FFM53_027205.
* 4-Aminobutyraldehyde => 4-Aminobutanoate. 4-Aminobutyraldehyde + NAD+ + H2O <=> 4-Aminobutanoate + NADH + H+ (R02549, EC 1.2.1.19, 1.2.1.3). Catalysed by aldehyde dehydrogenase (NAD+): FFM53_024295, FFM53_027205; aminobutyraldehyde dehydrogenase: FFM53_016205.
* Putrescine => 4-Aminobutyraldehyde. Putrescine + Pyruvate <=> 4-Aminobutyraldehyde + L-Alanine (R08714, EC 2.6.1.113). Catalysed by putrescine---pyruvate transaminase: FFM53_005700.
* Creatinine <=> Creatine. Creatinine + H2O <=> Creatine (R01884, EC 3.5.2.10). Catalysed by creatinine amidohydrolase: FFM53_016440, FFM53_025145.
* Creatinine => N-Methylhydantoin. Creatinine + H2O <=> N-Methylhydantoin + Ammonia (R02922, EC 3.5.4.21). Catalysed by cytosine/creatinine deaminase: FFM53_025120, FFM53_034100.
* N-Methylhydantoin <=> N-Carbamoylsarcosine. ATP + N-Methylhydantoin + 2 H2O <=> ADP + Orthophosphate + N-Carbamoylsarcosine (R03187, EC 3.5.2.14). Catalysed by N-methylhydantoinase A: FFM53_024520, FFM53_027130; N-methylhydantoinase B: FFM53_024515, FFM53_027125.
* L-Glutamate 5-semialdehyde => L-Glutamate. L-Glutamate 5-semialdehyde + NAD+ + H2O <=> L-Glutamate + NADH + H+ (R00245, EC 1.2.1.88). Catalysed by RHH-type transcriptional regulator, proline utilization regulon repressor / proline dehydrogenase / delta 1-pyrroline-5-carboxylate dehydrogenase: putA.
* (S)-1-Pyrroline-5-carboxylate => L-Glutamate. (S)-1-Pyrroline-5-carboxylate + NAD+ + 2 H2O <=> L-Glutamate + NADH + H+ (R00707, EC 1.2.1.88). Catalysed by RHH-type transcriptional regulator, proline utilization regulon repressor / proline dehydrogenase / delta 1-pyrroline-5-carboxylate dehydrogenase: putA.
* L-1-Pyrroline-3-hydroxy-5-carboxylate => Hydroxyproline. Hydroxyproline + NAD+ <=> L-1-Pyrroline-3-hydroxy-5-carboxylate + NADH + H+ (R03291, EC 1.5.1.2). Catalysed by pyrroline-5-carboxylate reductase: FFM53_019760, FFM53_024470.
* L-1-Pyrroline-3-hydroxy-5-carboxylate => Hydroxyproline. Hydroxyproline + NADP+ <=> L-1-Pyrroline-3-hydroxy-5-carboxylate + NADPH + H+ (R03293, EC 1.5.1.2). Catalysed by pyrroline-5-carboxylate reductase: FFM53_019760, FFM53_024470.
* L-4-Hydroxyglutamate semialdehyde => L-erythro-4-Hydroxyglutamate. L-erythro-4-Hydroxyglutamate + NADH + H+ <=> L-4-Hydroxyglutamate semialdehyde + NAD+ + H2O (R05051, EC 1.2.1.88). Catalysed by RHH-type transcriptional regulator, proline utilization regulon repressor / proline dehydrogenase / delta 1-pyrroline-5-carboxylate dehydrogenase: putA.
* L-erythro-4-Hydroxyglutamate => (4R)-4-Hydroxy-2-oxoglutarate. L-erythro-4-Hydroxyglutamate + 2-Oxoglutarate <=> (4R)-4-Hydroxy-2-oxoglutarate + L-Glutamate (R05052, EC 2.6.1.1). Catalysed by aspartate aminotransferase: FFM53_019850, FFM53_024530, FFM53_027120, FFM53_036125; aspartate aminotransferase: FFM53_014665.
* L-erythro-4-Hydroxyglutamate => (4R)-4-Hydroxy-2-oxoglutarate. D-Aspartate + (4R)-4-Hydroxy-2-oxoglutarate <=> Oxaloacetate + L-erythro-4-Hydroxyglutamate (R05053, EC 2.6.1.21). Catalysed by D-alanine transaminase: FFM53_002140.
* L-1-Pyrroline-3-hydroxy-5-carboxylate => L-erythro-4-Hydroxyglutamate. L-1-Pyrroline-3-hydroxy-5-carboxylate + NAD+ + 2 H2O <=> L-erythro-4-Hydroxyglutamate + NADH + H+ (R04444, EC 1.2.1.88). Catalysed by RHH-type transcriptional regulator, proline utilization regulon repressor / proline dehydrogenase / delta 1-pyrroline-5-carboxylate dehydrogenase: putA.
* L-1-Pyrroline-3-hydroxy-5-carboxylate => L-erythro-4-Hydroxyglutamate. L-1-Pyrroline-3-hydroxy-5-carboxylate + NADP+ + 2 H2O <=> L-erythro-4-Hydroxyglutamate + NADPH + H+ (R04445, EC 1.2.1.88). Catalysed by RHH-type transcriptional regulator, proline utilization regulon repressor / proline dehydrogenase / delta 1-pyrroline-5-carboxylate dehydrogenase: putA.
* Peptide => L-Proline. Peptide + H2O <=> L-Proline + Peptide (R00135, EC 3.4.11.5). Catalysed by proline iminopeptidase: pip (FFM53_000900), pip (FFM53_005315), FFM53_034230.
* cis-3-Hydroxy-L-proline => 1-Pyrroline-2-carboxylate. cis-3-Hydroxy-L-proline <=> 1-Pyrroline-2-carboxylate + H2O (R11625, EC 4.2.1.171). Catalysed by cis-L-3-hydroxyproline dehydratase: FFM53_000485.

The pathway described above: Arginine and proline metabolism - Rhizobium indicum
KEGG pathway rii00330
Class: Metabolism > Amino acid metabolism

Modules complete in this genome
* Polyamine biosynthesis, arginine => ornithine => putrescine (M00134)
* Proline biosynthesis, glutamate => proline (M00015)
* Proline degradation, proline => glutamate (M00970)
